Pathway: O-Antigen nucleotide sugar biosynthesis - Capnocytophaga ochracea
KEGG pathway coc00541
Organism: Capnocytophaga ochracea (Prokaryotes > Bacteria > Bacteroidota > Capnocytophaga)
The steps and any description are KEGG's general ones. This genome's genes are matched to them by orthology.
Only part of this genome's gene assignments is listed here.
Class: Metabolism > Glycan biosynthesis and metabolism

## CMP-KDO biosynthesis, ribulose-5P => CMP-KDO (module M00063, complete in this genome)
1) D-Ribulose 5-phosphate <=> D-Arabinose 5-phosphate. D-Arabinose 5-phosphate <=> D-Ribulose 5-phosphate (R01530, EC 5.3.1.13). Catalysed by arabinose-5-phosphate isomerase: Coch_1665.
2) D-Arabinose 5-phosphate => 3-Deoxy-D-manno-octulosonate 8-phosphate. 3-Deoxy-D-manno-octulosonate 8-phosphate + Orthophosphate <=> Phosphoenolpyruvate + D-Arabinose 5-phosphate + H2O (R03254, EC 2.5.1.55). Catalysed by 2-dehydro-3-deoxyphosphooctonate aldolase (KDO 8-P synthase): Coch_2057.
3) 3-Deoxy-D-manno-octulosonate 8-phosphate => 3-Deoxy-D-manno-octulosonate. 3-Deoxy-D-manno-octulosonate 8-phosphate + H2O <=> 3-Deoxy-D-manno-octulosonate + Orthophosphate (R03350, EC 3.1.3.45). Catalysed by 3-deoxy-D-manno-octulosonate 8-phosphate phosphatase (KDO 8-P phosphatase): Coch_1610.
4) 3-Deoxy-D-manno-octulosonate => CMP-3-deoxy-D-manno-octulosonate. CTP + 3-Deoxy-D-manno-octulosonate <=> Diphosphate + CMP-3-deoxy-D-manno-octulosonate (R03351, EC 2.7.7.38). Catalysed by 3-deoxy-manno-octulosonate cytidylyltransferase (CMP-KDO synthetase): Coch_0027.

## dTDP-L-Rha biosynthesis, Glc-1P => dTDP-L-Rha (module M00793, complete in this genome)
1) D-Glucose 1-phosphate => dTDP-glucose. dTTP + D-Glucose 1-phosphate <=> Diphosphate + dTDP-glucose (R02328, EC 2.7.7.24). Catalysed by glucose-1-phosphate thymidylyltransferase: Coch_2130.
2) dTDP-glucose => dTDP-4-oxo-6-deoxy-D-glucose. dTDP-glucose <=> dTDP-4-oxo-6-deoxy-D-glucose + H2O (R06513, EC 4.2.1.46). Catalysed by dTDP-glucose 4,6-dehydratase: Coch_0216.
3) dTDP-4-oxo-6-deoxy-D-glucose <=> dTDP-4-dehydro-beta-L-rhamnose (R06514, EC 5.1.3.13). Catalysed by dTDP-4-dehydrorhamnose 3,5-epimerase: Coch_1244.
4) dTDP-4-dehydro-beta-L-rhamnose => dTDP-L-rhamnose. dTDP-L-rhamnose + NADP+ <=> dTDP-4-dehydro-beta-L-rhamnose + NADPH + H+ (R02777, EC 1.1.1.133). Catalysed by dTDP-4-dehydrorhamnose reductase: Coch_1207.

## UDP-L-FucNAc biosynthesis, UDP-GlcNAc => UDP-L-FucNAc (module M00923, complete in this genome)
1) UDP-N-acetyl-alpha-D-glucosamine => UDP-2-acetamido-2,6-dideoxy-beta-L-arabino-hexos-4-ulose. UDP-N-acetyl-alpha-D-glucosamine <=> UDP-2-acetamido-2,6-dideoxy-beta-L-arabino-hexos-4-ulose + H2O (R09697, EC 4.2.1.115). Catalysed by UDP-N-acetylglucosamine 4,6-dehydratase: Coch_1109.
2) UDP-2-acetamido-2,6-dideoxy-beta-L-arabino-hexos-4-ulose <=> UDP-2-acetamido-2,6-dideoxy-beta-L-lyxo-4-hexulose (R12553, EC 1.1.1.367). Catalysed by UDP-2-acetamido-2,6-beta-L-arabino-hexul-4-ose reductase: Coch_1111.
3) UDP-2-acetamido-2,6-dideoxy-beta-L-lyxo-4-hexulose => UDP-2-acetamido-2,6-dideoxy-beta-L-talose. UDP-2-acetamido-2,6-dideoxy-beta-L-lyxo-4-hexulose + NADPH + H+ <=> UDP-2-acetamido-2,6-dideoxy-beta-L-talose + NADP+ (R12552, EC 1.1.1.367). Catalysed by UDP-2-acetamido-2,6-beta-L-arabino-hexul-4-ose reductase: Coch_1111.
4) UDP-2-acetamido-2,6-dideoxy-beta-L-talose <=> UDP-N-acetyl-beta-L-fucosamine (R10676, EC 5.1.3.28). Catalysed by UDP-N-acetyl-L-fucosamine synthase: Coch_1112.

## CDP-Tyv biosynthesis, Glc-1P => CDP-Par => CDP-Tyv (module M01029, partly present)
1) D-Glucose 1-phosphate <=> CDP-glucose. CTP + D-Glucose 1-phosphate <=> Diphosphate + CDP-glucose (R00956, EC 2.7.7.33). Catalysed by glucose-1-phosphate cytidylyltransferase: Coch_0710.
2) CDP-glucose => CDP-4-dehydro-6-deoxy-D-glucose. CDP-glucose <=> CDP-4-dehydro-6-deoxy-D-glucose + H2O (R02426, EC 4.2.1.45). Catalysed by CDP-glucose 4,6-dehydratase: Coch_0709.
3) CDP-4-dehydro-6-deoxy-D-glucose => CDP-4-dehydro-3,6-dideoxy-D-glucose. CDP-4-dehydro-3,6-dideoxy-D-glucose + NAD+ + H2O <=> CDP-4-dehydro-6-deoxy-D-glucose + NADH + H+ (R03391, EC 1.17.1.1). Catalysed by CDP-4-dehydro-6-deoxyglucose reductase, E3: Coch_0711; CDP-4-dehydro-6-deoxyglucose reductase, E1: Coch_0708. Alternatively: CDP-4-dehydro-3,6-dideoxy-D-glucose + NADP+ + H2O <=> CDP-4-dehydro-6-deoxy-D-glucose + NADPH + H+ (R03392, EC 1.17.1.1). Catalysed by CDP-4-dehydro-6-deoxyglucose reductase, E3: Coch_0711; CDP-4-dehydro-6-deoxyglucose reductase, E1: Coch_0708.
4) CDP-4-dehydro-3,6-dideoxy-D-glucose => CDP-3,6-dideoxy-D-glucose. Reaction R04265.
5) CDP-3,6-dideoxy-D-glucose <=> CDP-3,6-dideoxy-D-mannose (R04266, EC 5.1.3.10). Catalysed by CDP-paratose 2-epimerase: Coch_0704.

## UDP-GalNAcA biosynthesis, UDP-GlcNAc => UDP-GalNAcA (module M01036, partly present)
1) UDP-N-acetyl-alpha-D-glucosamine => UDP-N-acetyl-2-amino-2-deoxy-D-glucuronate. UDP-N-acetyl-alpha-D-glucosamine + 2 NAD+ + H2O <=> UDP-N-acetyl-2-amino-2-deoxy-D-glucuronate + 2 NADH + 2 H+ (R00421, EC 1.1.1.136). Catalysed by UDP-N-acetyl-D-glucosamine/UDP-N-acetyl-D-galactosamine dehydrogenase: Coch_1202.
2) UDP-N-acetyl-2-amino-2-deoxy-D-glucuronate <=> UDP-N-acetyl-D-galactosaminuronic acid. Reaction R08706.
3) From the substrate of step 1: UDP-N-acetyl-alpha-D-glucosamine => UDP-N-acetyl-D-galactosamine. Reaction R00418.
4) UDP-N-acetyl-D-galactosamine => UDP-N-acetyl-D-galactosaminuronic acid. UDP-N-acetyl-D-galactosamine + 2 NAD+ + H2O <=> UDP-N-acetyl-D-galactosaminuronic acid + 2 NADH + 2 H+ (R06894, EC 1.1.1.-). Catalysed by UDP-N-acetyl-D-glucosamine/UDP-N-acetyl-D-galactosamine dehydrogenase: Coch_1202.

## Further reactions
* UDP-glucose => UDP-glucuronate. UDP-glucose + H2O + 2 NAD+ <=> UDP-glucuronate + 2 NADH + 2 H+ (R00286, EC 1.1.1.22). Catalysed by UDPglucose 6-dehydrogenase: Coch_0712.
* UDP-2-acetamido-2-deoxy-alpha-D-ribo-hex-3-uluronate => UDP-2-acetamido-3-amino-2,3-dideoxy-alpha-D-glucuronate. UDP-2-acetamido-2-deoxy-alpha-D-ribo-hex-3-uluronate + L-Glutamate <=> UDP-2-acetamido-3-amino-2,3-dideoxy-alpha-D-glucuronate + 2-Oxoglutarate (R10141, EC 2.6.1.98). Catalysed by UDP-2-acetamido-2-deoxy-ribo-hexuluronate aminotransferase: Coch_0679.
* UDP-N-acetyl-alpha-D-glucosamine <=> UDP-N-acetyl-D-mannosamine (R00420, EC 5.1.3.14). Catalysed by UDP-N-acetylglucosamine 2-epimerase (non-hydrolysing): Coch_0699.
* D-Mannose 1-phosphate <=> GDP-mannose. GTP + D-Mannose 1-phosphate <=> Diphosphate + GDP-mannose (R00885, EC 2.7.7.13). Catalysed by mannose-1-phosphate guanylyltransferase: Coch_1876.
* N-Acetylneuraminate => N-Acetyl-D-mannosamine. N-Acetylneuraminate <=> N-Acetyl-D-mannosamine + Pyruvate (R01811, EC 4.1.3.3). Catalysed by N-acetylneuraminate lyase: Coch_2063.

## Modules complete in this genome
* CMP-KDO biosynthesis, ribulose-5P => CMP-KDO (M00063)
* dTDP-L-Rha biosynthesis, Glc-1P => dTDP-L-Rha (M00793)
* UDP-L-FucNAc biosynthesis, UDP-GlcNAc => UDP-L-FucNAc (M00923)
